Organism: Fusarium sporotrichioides. Proteins placed by automatic annotation (unreviewed entries).

Member: lycopene beta-cyclase (EC 5.5.1.19); 15-cis-phytoene synthase (EC 2.5.1.32). Genes: FSPOR_4846 (A0A395S9P3)
  gamma-carotene = all-trans-beta-carotene [RHEA:32239]
  all-trans-lycopene = gamma-carotene [RHEA:32219]
  2 (2E,6E,10E)-geranylgeranyl diphosphate = 15-cis-phytoene + 2 diphosphate [RHEA:34475]

Pathway: beta-carotene biosynthesis (carotenoid biosynthesis) in Fusarium sporotrichioides.
